MapMan bin: Phytohormone action > auxin > conjugation and degradation
Species: Physcomitrium patens
Database: MapMan bin assignment (PLAZA 5.0)
Identifier: 11.2.3
Parent bin: Phytohormone action > auxin
Child terms with annotated genes: Phytohormone action > auxin > conjugation and degradation > indole-3-acetic acid carboxyl methyltransferase (MES17) (3)

Phytohormone action > auxin > conjugation and degradation > indole-3-acetic acid carboxyl methyltransferase (MES17) (3):
LOC112287318 LOC112291142 LOC112294005
